MapMan bin: Cell cycle organisation > germline development > gamete fusion > gamete membrane fusogen (HAP2)
Species: Gossypium hirsutum
Database: MapMan bin assignment (PLAZA 5.0)
Identifier: 13.7.2.1
Parent bin: Cell cycle organisation > germline development > gamete fusion

Genes assigned to this bin (2):
- Gohir.A11G021400
- Gohir.D11G021100
